Pathway: Dioxin degradation - Streptomonospora nanhaiensis
KEGG pathway snah00621
Organism: Streptomonospora nanhaiensis (Prokaryotes > Bacteria > Actinomycetota > Streptomonospora)
The steps and any description are KEGG's general ones. This genome's genes are matched to them by orthology.
Class: Metabolism > Xenobiotics biodegradation and metabolism

Reactions
- 2-Hydroxy-2,4-pentadienoate => 4-Hydroxy-2-oxopentanoate. 2-Hydroxy-2,4-pentadienoate + H2O <=> 4-Hydroxy-2-oxopentanoate (R02601, EC 4.2.1.80). Catalysed by 2-keto-4-pentenoate hydratase: OUQ99_12285.
- 2-Hydroxymuconate <=> gamma-Oxalocrotonate (R03966, EC 5.3.2.6). Catalysed by 4-oxalocrotonate tautomerase: OUQ99_14780.
